Organism: Syntrophotalea carbinolica DSM 2380. Proteins placed by automatic annotation (unreviewed entries).

Member: phosphoenolpyruvate carboxykinase (GTP) (EC 4.1.1.32). Genes: pckG (Pcar_1766, Q3A3P8)
  oxaloacetate + GTP = phosphoenolpyruvate + GDP + CO2 [RHEA:10388]
Member: pyruvate, water dikinase (EC 2.7.9.2). Genes: ppsA-1 (Pcar_2435, Q3A1T3)
  pyruvate + ATP + H2O = phosphoenolpyruvate + AMP + phosphate + 2 H(+) [RHEA:11364]

Pathway: gluconeogenesis (carbohydrate biosynthesis) in Syntrophotalea carbinolica DSM 2380.
